Organism: Prunus persica
Source: PlantRegMap
Method: promoter scan with the factor's binding motif, no further support

Genes with the motif in their promoter (897):
Prupe.7G154900 Prupe.5G090000 Prupe.6G242800 Prupe.6G013500 Prupe.2G052300 Prupe.7G031400 Prupe.1G174500 Prupe.2G217300 Prupe.4G222900 Prupe.8G192100 Prupe.2G311900 Prupe.3G081300 Prupe.2G312300 Prupe.8G156500 Prupe.2G151500 Prupe.3G002800 Prupe.1G488700 Prupe.1G078200 Prupe.2G313700 Prupe.5G220300 Prupe.2G327900 Prupe.4G169500 Prupe.5G212900 Prupe.1G532300 Prupe.4G084700
Prupe.8G244600 Prupe.1G573800 Prupe.8G164600 Prupe.3G272800 Prupe.3G080800 Prupe.8G176900 Prupe.7G114100 Prupe.7G234800 Prupe.5G087500 Prupe.2G160400 Prupe.4G066300 Prupe.1G363600 Prupe.1G040900 Prupe.2G201300 Prupe.1G224000 Prupe.1G556000 Prupe.8G019100 Prupe.4G197300 Prupe.3G289100 Prupe.3G273800 Prupe.8G066300 Prupe.8G240000 Prupe.I004900 Prupe.3G310100 Prupe.8G143200
Prupe.2G168500 Prupe.8G027100 Prupe.6G277100 Prupe.3G213400 Prupe.1G264000 Prupe.8G043700 Prupe.1G125100 Prupe.1G125000 Prupe.7G256700 Prupe.3G213500 Prupe.8G098200 Prupe.8G144700 Prupe.1G332600 Prupe.7G247600 Prupe.7G019500 Prupe.5G097700 Prupe.3G004600 Prupe.6G357600 Prupe.4G181900 Prupe.1G249300 Prupe.4G203600 Prupe.6G321700 Prupe.5G014800 Prupe.7G014600 Prupe.1G159300
Prupe.6G286700 Prupe.3G083500 Prupe.6G349600 Prupe.6G057000 Prupe.7G007400 Prupe.1G472800 Prupe.4G221700 Prupe.8G227800 Prupe.7G195300 Prupe.2G034000 Prupe.6G135100 Prupe.6G254000 Prupe.1G055500 Prupe.1G243500 Prupe.5G018600 Prupe.1G467700 Prupe.5G160600 Prupe.4G047500 Prupe.5G086800 Prupe.6G247900 Prupe.5G012100 Prupe.6G250000 Prupe.8G250000 Prupe.5G031400 Prupe.2G168300
Prupe.8G258700 Prupe.3G124800 Prupe.3G086000 Prupe.8G088700 Prupe.3G121100 Prupe.1G400900 Prupe.8G088600 Prupe.3G004500 Prupe.4G279900 Prupe.3G107300 Prupe.6G246300 Prupe.3G069400 Prupe.6G341700 Prupe.3G225200 Prupe.1G201200 Prupe.2G087100 Prupe.1G492500 Prupe.1G184900 Prupe.8G093000 Prupe.3G013800 Prupe.2G306700 Prupe.7G187600 Prupe.8G267200 Prupe.8G050500 Prupe.7G046600
Prupe.7G216700 Prupe.7G047400 Prupe.8G145700 Prupe.8G120400 Prupe.8G028900 Prupe.3G247900 Prupe.3G190100 Prupe.5G066100 Prupe.6G270400 Prupe.5G024500 Prupe.1G493100 Prupe.1G414300 Prupe.8G113800 Prupe.1G391900 Prupe.6G207700 Prupe.3G140000 Prupe.4G132600 Prupe.1G103600 Prupe.1G224100 Prupe.2G040500 Prupe.3G147800 Prupe.2G217100 Prupe.2G324100 Prupe.8G124600 Prupe.2G185900
Prupe.7G094500 Prupe.8G057400 Prupe.2G230800 Prupe.2G278500 Prupe.3G160100 Prupe.5G077200 Prupe.4G156300 Prupe.8G096400 Prupe.1G277500 Prupe.6G253400 Prupe.1G283300 Prupe.6G166800 Prupe.5G181800 Prupe.1G159100 Prupe.2G160300 Prupe.8G156000 Prupe.7G163000 Prupe.8G027300 Prupe.3G247500 Prupe.5G125200 Prupe.2G065100 Prupe.1G125400 Prupe.5G189600 Prupe.8G147200 Prupe.6G038200
Prupe.5G155800 Prupe.1G298000 Prupe.5G049100 Prupe.6G163400 Prupe.1G422600 Prupe.4G250200 Prupe.1G401200 Prupe.1G277200 Prupe.1G109200 Prupe.4G026400 Prupe.3G113800 Prupe.3G285700 Prupe.1G130300 Prupe.4G217100 Prupe.2G292400 Prupe.1G265000 Prupe.1G312600 Prupe.1G321100 Prupe.4G233800 Prupe.1G165200 Prupe.8G213000 Prupe.3G291400 Prupe.7G148900 Prupe.8G161400 Prupe.8G235700
Prupe.6G181800 Prupe.6G084400 Prupe.3G246700 Prupe.5G164400 Prupe.4G228000 Prupe.7G182300 Prupe.5G147400 Prupe.2G261200 Prupe.1G464600 Prupe.4G057300 Prupe.6G248100 Prupe.3G200500 Prupe.2G187800 Prupe.6G173200 Prupe.3G229800 Prupe.3G129600 Prupe.2G266700 Prupe.4G078200 Prupe.6G061200 Prupe.3G036400 Prupe.3G128600 Prupe.6G289100 Prupe.5G093300 Prupe.4G191900 Prupe.3G264300
Prupe.6G309100 Prupe.6G348700 Prupe.1G215300 Prupe.7G127700 Prupe.3G024900 Prupe.1G287500 Prupe.4G248000 Prupe.6G220000 Prupe.5G092400 Prupe.5G231700 Prupe.6G134400 Prupe.2G020400 Prupe.3G123300 Prupe.2G183500 Prupe.5G192300 Prupe.2G295200 Prupe.6G094600 Prupe.8G225100 Prupe.2G314700 Prupe.4G208800 Prupe.6G082000 Prupe.1G306500 Prupe.8G254900 Prupe.2G264300 Prupe.3G196600
Prupe.4G154300 Prupe.6G256800 Prupe.7G072700 Prupe.7G148300 Prupe.6G088100 Prupe.1G410300 Prupe.1G013200 Prupe.2G276000 Prupe.2G140500 Prupe.2G028500 Prupe.4G159800 Prupe.8G248400 Prupe.8G247100 Prupe.3G014900 Prupe.1G375400 Prupe.2G083300 Prupe.1G298100 Prupe.4G080900 Prupe.2G218900 Prupe.6G054800 Prupe.8G230800 Prupe.1G378500 Prupe.8G085100 Prupe.3G153600 Prupe.8G029500
Prupe.7G136000 Prupe.8G270300 Prupe.8G072100 Prupe.7G102300 Prupe.8G126600 Prupe.3G003900 Prupe.3G219300 Prupe.6G223400 Prupe.2G180900 Prupe.8G246900 Prupe.7G033800 Prupe.1G195900 Prupe.6G036800 Prupe.2G262800 Prupe.2G311800 Prupe.1G276400 Prupe.8G168500 Prupe.1G545400 Prupe.1G070400 Prupe.2G309400 Prupe.1G482800 Prupe.1G116600 Prupe.8G235300 Prupe.4G152100 Prupe.1G298900
Prupe.6G315100 Prupe.6G344900 Prupe.1G383700 Prupe.7G268500 Prupe.1G108700 Prupe.3G140200 Prupe.6G065700 Prupe.6G300400 Prupe.2G223700 Prupe.7G253200 Prupe.1G215200 Prupe.2G295800 Prupe.3G306800 Prupe.3G269200 Prupe.3G303800 Prupe.6G151300 Prupe.1G227000 Prupe.1G047100 Prupe.3G023300 Prupe.4G122200 Prupe.8G222100 Prupe.7G006300 Prupe.6G296200 Prupe.1G444900 Prupe.4G181600
Prupe.5G178500 Prupe.4G044900 Prupe.1G344300 Prupe.6G158300 Prupe.1G582000 Prupe.3G160600 Prupe.1G368700 Prupe.6G361200 Prupe.1G538500 Prupe.4G227600 Prupe.6G043100 Prupe.3G034400 Prupe.2G067300 Prupe.1G466100 Prupe.1G273000 Prupe.6G289800 Prupe.8G069800 Prupe.1G147400 Prupe.6G266700 Prupe.1G012900 Prupe.5G235200 Prupe.4G034600 Prupe.1G274800 Prupe.4G150900 Prupe.1G169200
Prupe.1G273700 Prupe.3G084900 Prupe.7G052600 Prupe.4G154400 Prupe.1G248700 Prupe.8G032800 Prupe.2G315200 Prupe.8G129300 Prupe.3G138900 Prupe.5G178000 Prupe.3G101900 Prupe.4G117500 Prupe.5G081600 Prupe.5G236800 Prupe.5G055900 Prupe.1G437600 Prupe.1G142200 Prupe.8G111600 Prupe.8G090000 Prupe.4G092900 Prupe.7G184800 Prupe.1G502600 Prupe.6G155300 Prupe.7G170800 Prupe.8G046200
Prupe.7G234400 Prupe.1G000400 Prupe.6G045800 Prupe.4G017700 Prupe.1G336200 Prupe.5G120800 Prupe.5G092500 Prupe.2G229500 Prupe.2G299900 Prupe.7G271500 Prupe.6G059600 Prupe.5G185800 Prupe.8G123200 Prupe.6G053300 Prupe.8G240500 Prupe.6G279500 Prupe.7G123700 Prupe.2G291800 Prupe.3G261800 Prupe.8G098100 Prupe.5G021900 Prupe.7G023100 Prupe.8G264300 Prupe.5G173100 Prupe.2G261400
Prupe.2G094700 Prupe.7G033600 Prupe.2G328000 Prupe.1G112100 Prupe.8G137900 Prupe.3G027600 Prupe.5G177800 Prupe.2G015300 Prupe.7G082600 Prupe.4G022000 Prupe.8G069400 Prupe.8G239400 Prupe.7G183200 Prupe.1G557900 Prupe.1G291000 Prupe.2G257900 Prupe.1G479100 Prupe.3G149300 Prupe.3G009700 Prupe.6G051400 Prupe.1G210300 Prupe.7G043700 Prupe.1G122700 Prupe.6G132400 Prupe.3G072300
Prupe.6G260500 Prupe.8G031200 Prupe.3G069700 Prupe.5G245600 Prupe.1G504400 Prupe.6G006200 Prupe.5G246400 Prupe.8G263100 Prupe.1G503000 Prupe.7G075800 Prupe.7G006700 Prupe.2G017700 Prupe.1G364100 Prupe.8G060500 Prupe.4G191300 Prupe.8G080900 Prupe.1G426800 Prupe.1G420400 Prupe.1G228900 Prupe.8G111900 Prupe.7G016100 Prupe.1G475700 Prupe.6G036900 Prupe.8G118300 Prupe.5G060900
Prupe.7G046400 Prupe.3G111400 Prupe.3G295800 Prupe.1G450900 Prupe.8G133700 Prupe.6G211400 Prupe.2G262600 Prupe.1G364500 Prupe.3G252900 Prupe.6G316400 Prupe.3G014100 Prupe.3G011000 Prupe.3G047300 Prupe.3G044100 Prupe.8G114800 Prupe.1G451900 Prupe.6G058400 Prupe.5G185300 Prupe.2G238300 Prupe.3G096600 Prupe.2G062200 Prupe.6G269400 Prupe.1G331300 Prupe.7G042300 Prupe.2G251000
Prupe.3G057700 Prupe.7G261100 Prupe.1G484900 Prupe.3G285900 Prupe.2G219000 Prupe.4G037800 Prupe.5G244100 Prupe.2G180300 Prupe.6G235800 Prupe.4G251700 Prupe.2G123700 Prupe.1G495600 Prupe.3G096700 Prupe.5G058700 Prupe.2G314300 Prupe.6G034100 Prupe.3G198100 Prupe.7G169500 Prupe.3G073500 Prupe.2G262700 Prupe.2G152700 Prupe.4G206200 Prupe.6G120700 Prupe.6G143500 Prupe.8G143000
Prupe.8G228200 Prupe.2G171100 Prupe.1G409900 Prupe.8G165400 Prupe.3G109600 Prupe.4G012100 Prupe.5G006900 Prupe.8G259700 Prupe.2G097600 Prupe.1G472000 Prupe.4G078100 Prupe.7G193000 Prupe.1G342100 Prupe.1G406000 Prupe.2G225600 Prupe.2G151200 Prupe.6G232100 Prupe.4G200900 Prupe.3G103500 Prupe.6G334500 Prupe.1G369900 Prupe.1G354900 Prupe.7G173400 Prupe.2G209000 Prupe.1G587300
Prupe.7G098600 Prupe.6G265900 Prupe.6G334600 Prupe.6G080200 Prupe.1G486600 Prupe.5G178100 Prupe.1G222000 Prupe.4G024300 Prupe.8G088500 Prupe.1G119000 Prupe.8G189900 Prupe.7G109200 Prupe.2G224400 Prupe.1G054400 Prupe.2G048000 Prupe.1G388600 Prupe.6G078500 Prupe.1G046100 Prupe.6G244200 Prupe.6G235500 Prupe.1G249100 Prupe.2G280800 Prupe.7G205400 Prupe.1G362900 Prupe.1G151100
Prupe.1G563900 Prupe.8G157300 Prupe.4G008100 Prupe.5G040500 Prupe.6G293900 Prupe.1G353200 Prupe.6G226100 Prupe.1G228800 Prupe.2G261300 Prupe.3G044700 Prupe.1G585600 Prupe.1G123600 Prupe.1G119300 Prupe.1G091600 Prupe.1G096700 Prupe.5G019700 Prupe.3G240600 Prupe.5G205800 Prupe.1G269000 Prupe.6G292700 Prupe.4G269900 Prupe.7G153000 Prupe.1G368600 Prupe.4G144400 Prupe.4G121900
Prupe.1G020800 Prupe.5G029500 Prupe.7G259100 Prupe.7G026000 Prupe.8G162300 Prupe.5G217400 Prupe.7G199600 Prupe.4G287100 Prupe.5G093600 Prupe.8G258600 Prupe.1G022400 Prupe.8G053000 Prupe.2G026000 Prupe.1G571600 Prupe.5G065700 Prupe.1G215100 Prupe.4G195900 Prupe.7G096900 Prupe.5G093200 Prupe.3G200800 Prupe.2G135000 Prupe.4G203500 Prupe.8G241800 Prupe.7G170500 Prupe.8G155900
Prupe.8G180700 Prupe.1G116000 Prupe.2G148400 Prupe.7G196100 Prupe.8G214500 Prupe.3G109000 Prupe.6G085700 Prupe.7G122400 Prupe.1G544000 Prupe.3G073400 Prupe.3G186700 Prupe.3G119700 Prupe.6G313900 Prupe.7G034600 Prupe.6G257000 Prupe.6G051200 Prupe.6G217800 Prupe.5G146400 Prupe.3G233700 Prupe.I004600 Prupe.1G418200 Prupe.8G236100 Prupe.1G379100 Prupe.2G082700 Prupe.1G150600
Prupe.5G064400 Prupe.4G199200 Prupe.2G083200 Prupe.2G015400 Prupe.3G142600 Prupe.2G049700 Prupe.8G016800 Prupe.6G074300 Prupe.5G242500 Prupe.1G561200 Prupe.6G335000 Prupe.7G248100 Prupe.1G108600 Prupe.4G020900 Prupe.6G278700 Prupe.4G202900 Prupe.1G333700 Prupe.1G164900 Prupe.4G253400 Prupe.8G221200 Prupe.1G275700 Prupe.4G200400 Prupe.3G242200 Prupe.3G130300 Prupe.3G112700
Prupe.6G228300 Prupe.6G335900 Prupe.4G032500 Prupe.1G387400 Prupe.7G115900 Prupe.1G397600 Prupe.7G268400 Prupe.4G255600 Prupe.2G265400 Prupe.7G251700 Prupe.1G269100 Prupe.4G272400 Prupe.3G231400 Prupe.7G065800 Prupe.7G271400 Prupe.4G100000 Prupe.7G222300 Prupe.6G100500 Prupe.1G468500 Prupe.1G275600 Prupe.2G284100 Prupe.1G111000 Prupe.2G002500 Prupe.6G286200 Prupe.8G124900
Prupe.3G088500 Prupe.1G092900 Prupe.1G252800 Prupe.1G170200 Prupe.6G317300 Prupe.4G166600 Prupe.3G028900 Prupe.2G320300 Prupe.1G414400 Prupe.6G188700 Prupe.8G071200 Prupe.1G265900 Prupe.1G422700 Prupe.3G083800 Prupe.2G240000 Prupe.1G196000 Prupe.1G112500 Prupe.1G125700 Prupe.7G116400 Prupe.8G261200 Prupe.6G195100 Prupe.1G457300 Prupe.8G113600 Prupe.1G008300 Prupe.6G169700
Prupe.5G209400 Prupe.2G243600 Prupe.2G136200 Prupe.6G318300 Prupe.1G108400 Prupe.8G125100 Prupe.1G256400 Prupe.1G474200 Prupe.3G222700 Prupe.7G226400 Prupe.3G119100 Prupe.8G003900 Prupe.2G014800 Prupe.4G052500 Prupe.7G194400 Prupe.1G002700 Prupe.1G103100 Prupe.7G054600 Prupe.4G090400 Prupe.2G324400 Prupe.2G180700 Prupe.1G225100 Prupe.1G375100 Prupe.7G253300 Prupe.5G102100
Prupe.6G241900 Prupe.8G020400 Prupe.2G265100 Prupe.6G238400 Prupe.6G058800 Prupe.8G265600 Prupe.4G258700 Prupe.2G079800 Prupe.2G113700 Prupe.5G169900 Prupe.3G217500 Prupe.3G178700 Prupe.1G024200 Prupe.1G332000 Prupe.7G087600 Prupe.8G053100 Prupe.7G042200 Prupe.3G057400 Prupe.7G170300 Prupe.4G259700 Prupe.6G219900 Prupe.4G205300 Prupe.7G257600 Prupe.5G009000 Prupe.2G090200
Prupe.3G276400 Prupe.1G143100 Prupe.5G049200 Prupe.5G176100 Prupe.3G248100 Prupe.6G343600 Prupe.5G162600 Prupe.3G077300 Prupe.2G329400 Prupe.5G190200 Prupe.2G012600 Prupe.2G309500 Prupe.1G028400 Prupe.7G152300 Prupe.1G427900 Prupe.7G261500 Prupe.1G127600 Prupe.6G147900 Prupe.8G018700 Prupe.8G176600 Prupe.7G024800 Prupe.1G181000 Prupe.6G357500 Prupe.7G224900 Prupe.5G041700
Prupe.3G293000 Prupe.5G067200 Prupe.3G217200 Prupe.7G214900 Prupe.5G062400 Prupe.8G122400 Prupe.8G270600 Prupe.8G045200 Prupe.5G036900 Prupe.8G193100 Prupe.1G060900 Prupe.7G168400 Prupe.3G022700 Prupe.2G303600 Prupe.2G147400 Prupe.1G175700 Prupe.8G221300 Prupe.4G083300 Prupe.4G206600 Prupe.1G114000 Prupe.7G238700 Prupe.7G214800 Prupe.5G218800 Prupe.2G196000 Prupe.1G446700
Prupe.2G208200 Prupe.2G309600 Prupe.1G119800 Prupe.8G230300 Prupe.6G244300 Prupe.6G289300 Prupe.7G109300 Prupe.2G146300 Prupe.8G227700 Prupe.1G240300 Prupe.4G082200 Prupe.1G491700 Prupe.3G148700 Prupe.6G185800 Prupe.8G060200 Prupe.1G429500 Prupe.4G183300 Prupe.4G249900 Prupe.1G266700 Prupe.2G096900 Prupe.2G217200 Prupe.2G232500 Prupe.3G298400 Prupe.2G026600 Prupe.6G223300
Prupe.3G096500 Prupe.1G418900 Prupe.1G086200 Prupe.1G334000 Prupe.4G235400 Prupe.6G181900 Prupe.7G165800 Prupe.1G293100 Prupe.8G259800 Prupe.2G221000 Prupe.6G109800 Prupe.5G030000 Prupe.6G326600 Prupe.5G050700 Prupe.5G039400 Prupe.6G184300 Prupe.1G029200 Prupe.1G417800 Prupe.6G078400 Prupe.7G261700 Prupe.5G006800 Prupe.1G001700 Prupe.1G118500 Prupe.2G185600 Prupe.7G036900
Prupe.6G309700 Prupe.3G144400 Prupe.5G166100 Prupe.5G172700 Prupe.3G300900 Prupe.3G069600 Prupe.2G049800 Prupe.2G329700 Prupe.1G356400 Prupe.7G163800 Prupe.1G223700 Prupe.8G195000 Prupe.1G544900 Prupe.1G277300 Prupe.2G179400 Prupe.6G172700 Prupe.2G074300 Prupe.4G129200 Prupe.2G174300 Prupe.1G538600 Prupe.7G185100 Prupe.1G295700 Prupe.1G133000 Prupe.1G021400 Prupe.7G268600
Prupe.2G209600 Prupe.6G277200 Prupe.2G027200 Prupe.1G251400 Prupe.8G255100 Prupe.2G191300 Prupe.7G094900 Prupe.7G063000 Prupe.7G061400 Prupe.1G101100 Prupe.6G156500 Prupe.1G522200 Prupe.6G245600 Prupe.1G446100 Prupe.1G573000 Prupe.2G320400 Prupe.3G188000 Prupe.6G194200 Prupe.1G149800 Prupe.1G228400 Prupe.6G055100 Prupe.3G272900

Regulon: Prupe.6G343100 targets
